Protein homeostasis > autophagy > phagophore expansion > ATG12-ATG5-ATG16 conjugation system > regulatory factor (ATG16)
Fragaria vesca, MapMan bin assignment (PLAZA 5.0)

Identifier: 19.3.3.3.3
Parent bin: Protein homeostasis > autophagy > phagophore expansion > ATG12-ATG5-ATG16 conjugation system

Genes assigned to this bin (1):
- FvH4_5g06790
